MMD2
Organism: Homo sapiens
Evidence: text mining, prediction, high-throughput screens or automatic expansion of pathway diagrams; not curated as such by hand
Identifier: Q8IY49
Protein name: Monocyte to macrophage differentiation factor 2

Text-mined or predicted regulation:
- Transcription factors without a cited paper, each regulates transcription of MMD2: BMAL1 [ReMap, DoRothEA confidence D]; FOS, SOX2 [PAZAR, DoRothEA confidence D]

Intercellular roles and location: intracellular, receptor, transmembrane